Organism: Bordetella genomosp. 11. Proteins placed by automatic annotation (unreviewed entries).

Sub-pathway: IMP from 5-formamido-1-(5-phospho-D-ribosyl)imidazole-4-carboxamide
Step 1 of 1: IMP cyclohydrolase (EC 3.5.4.10); phosphoribosylaminoimidazolecarboxamide formyltransferase (EC 2.1.2.3). Genes: purH (CAL28_05770, A0A261V204)
  IMP + H2O = 5-formamido-1-(5-phospho-D-ribosyl)imidazole-4-carboxamide [RHEA:18445]
  (6R)-10-formyltetrahydrofolate + 5-amino-1-(5-phospho-beta-D-ribosyl)imidazole-4-carboxamide = 5-formamido-1-(5-phospho-D-ribosyl)imidazole-4-carboxamide + (6S)-5,6,7,8-tetrahydrofolate [RHEA:22192]

Sub-pathway: N(1)-(5-phospho-D-ribosyl)glycinamide from 5-phospho-alpha-D-ribose 1-diphosphate
Step 1 of 2: amidophosphoribosyltransferase (EC 2.4.2.14). Genes: purF (CAL28_12945, A0A261UEG7)
  5-phospho-beta-D-ribosylamine + L-glutamate + diphosphate = 5-phospho-alpha-D-ribose 1-diphosphate + L-glutamine + H2O [RHEA:14905]
Step 2 of 2: phosphoribosylamine--glycine ligase (EC 6.3.4.13). Genes: purD (CAL28_18770, A0A261UHD8)
  5-phospho-beta-D-ribosylamine + glycine + ATP = N(1)-(5-phospho-beta-D-ribosyl)glycinamide + ADP + phosphate + H(+) [RHEA:17453]

Sub-pathway: N(2)-formyl-N(1)-(5-phospho-D-ribosyl)glycinamide from N(1)-(5-phospho-D-ribosyl)glycinamide (10-formyl THF route)
Step 1 of 1: phosphoribosylglycinamide formyltransferase 1 (EC 2.1.2.2). Genes: purN (CAL28_18140, A0A261UNF8)
  N(1)-(5-phospho-beta-D-ribosyl)glycinamide + (6R)-10-formyltetrahydrofolate = N(2)-formyl-N(1)-(5-phospho-beta-D-ribosyl)glycinamide + (6S)-5,6,7,8-tetrahydrofolate + H(+) [RHEA:15053]

Sub-pathway: N(2)-formyl-N(1)-(5-phospho-D-ribosyl)glycinamide from N(1)-(5-phospho-D-ribosyl)glycinamide (formate route)
Step 1 of 1: phosphoribosylglycinamide formyltransferase 2 (EC 6.3.1.21). Genes: purT (CAL28_01620, A0A261UZX4)
  N(1)-(5-phospho-beta-D-ribosyl)glycinamide + formate + ATP = N(2)-formyl-N(1)-(5-phospho-beta-D-ribosyl)glycinamide + ADP + phosphate + H(+) [RHEA:24829]

Sub-pathway: 5-amino-1-(5-phospho-D-ribosyl)imidazole from N(2)-formyl-N(1)-(5-phospho-D-ribosyl)glycinamide
Step 1 of 2: phosphoribosylformylglycinamidine synthase (EC 6.3.5.3). Genes: purL (CAL28_17905, A0A261UGY8)
  N(2)-formyl-N(1)-(5-phospho-beta-D-ribosyl)glycinamide + L-glutamine + ATP + H2O = 2-formamido-N(1)-(5-O-phospho-beta-D-ribosyl)acetamidine + L-glutamate + ADP + phosphate + H(+) [RHEA:17129]
Step 2 of 2: phosphoribosylformylglycinamidine cyclo-ligase (EC 6.3.3.1). Genes: purM (CAL28_06970, A0A261UU29)
  2-formamido-N(1)-(5-O-phospho-beta-D-ribosyl)acetamidine + ATP = 5-amino-1-(5-phospho-beta-D-ribosyl)imidazole + ADP + phosphate + H(+) [RHEA:23032]

Sub-pathway: 5-amino-1-(5-phospho-D-ribosyl)imidazole-4-carboxylate from 5-amino-1-(5-phospho-D-ribosyl)imidazole (N5-CAIR route)
Step 1 of 2: 5-(carboxyamino)imidazole ribonucleotide synthase (EC 6.3.4.18). Genes: purK (CAL28_05460, A0A261V2R2)
  5-amino-1-(5-phospho-beta-D-ribosyl)imidazole + hydrogencarbonate + ATP = 5-carboxyamino-1-(5-phospho-D-ribosyl)imidazole + ADP + phosphate + 2 H(+) [RHEA:19317]
Step 2 of 2: 5-(carboxyamino)imidazole ribonucleotide mutase (EC 5.4.99.18). Genes: purE (CAL28_05455, A0A261UZP5)
  5-carboxyamino-1-(5-phospho-D-ribosyl)imidazole + H(+) = 5-amino-1-(5-phospho-D-ribosyl)imidazole-4-carboxylate [RHEA:13193]

Sub-pathway: 5-amino-1-(5-phospho-D-ribosyl)imidazole-4-carboxamide from 5-amino-1-(5-phospho-D-ribosyl)imidazole-4-carboxylate
Step 1 of 2: phosphoribosylaminoimidazolesuccinocarboxamide synthase (EC 6.3.2.6). Genes: purC (CAL28_05445, A0A261V1U6)
  5-amino-1-(5-phospho-D-ribosyl)imidazole-4-carboxylate + L-aspartate + ATP = (2S)-2-[5-amino-1-(5-phospho-beta-D-ribosyl)imidazole-4-carboxamido]succinate + ADP + phosphate + 2 H(+) [RHEA:22628]
Step 2 of 2: adenylosuccinate lyase (EC 4.3.2.2). Genes: CAL28_18620 (A0A261UIA4)
  N(6)-(1,2-dicarboxyethyl)-AMP = fumarate + AMP [RHEA:16853]
  (2S)-2-[5-amino-1-(5-phospho-beta-D-ribosyl)imidazole-4-carboxamido]succinate = 5-amino-1-(5-phospho-beta-D-ribosyl)imidazole-4-carboxamide + fumarate [RHEA:23920]

Sub-pathway: formate from 10-formyl-5,6,7,8-tetrahydrofolate
Step 1 of 1: formyltetrahydrofolate deformylase (EC 3.5.1.10). Genes: purU (CAL28_05575, A0A261UZ45)
  (6R)-10-formyltetrahydrofolate + H2O = (6S)-5,6,7,8-tetrahydrofolate + formate + H(+) [RHEA:19833]

Not placed at a step:
Other members. Genes: CAL28_15770 (A0A261UGW5)

Pathway: IMP biosynthesis via de novo pathway (purine metabolism) in Bordetella genomosp. 11.
